D-glycero-D-manno-heptose 7-phosphate biosynthesis in Deinococcus cellulosilyticus NBRC 106333 = KACC 11606

Class: Carbohydrate biosynthesis. Proteins placed by automatic annotation (unreviewed entries).

Sub-pathway: D-glycero-alpha-D-manno-heptose 7-phosphate and D-glycero-beta-D-manno-heptose 7-phosphate from sedoheptulose 7-phosphate
Step 1 of 1: D-sedoheptulose-7-phosphate isomerase (EC 5.3.1.28). Genes: gmhA1 (DC3_24030, A0A511N2T4)
  2 D-sedoheptulose 7-phosphate = D-glycero-alpha-D-manno-heptose 7-phosphate + D-glycero-beta-D-manno-heptose 7-phosphate [RHEA:27489]
